Organism: Ancylostoma ceylanicum. Proteins placed by automatic annotation (unreviewed entries).

Sub-pathway: CDP-diacylglycerol from sn-glycerol 3-phosphate
Step 3 of 3: phosphatidate cytidylyltransferase (EC 2.7.7.41). Genes: Acey_s0002.g997 (Y032_0002g997, A0A016W3B8), ANCCEY_07946 (A0A0D6LLJ3)
  a 1,2-diacyl-sn-glycero-3-phosphate + CTP + H(+) = a CDP-1,2-diacyl-sn-glycerol + diphosphate [RHEA:16229]

Not placed at a step:
Other members. Genes: Acey_s0086.g1911 (Y032_0086g1911, A0A016TNT3), ANCCEY_02053 (A0A0D6M8W9)

Pathway: CDP-diacylglycerol biosynthesis (phospholipid metabolism) in Ancylostoma ceylanicum.
